Pathway: Monobactam biosynthesis - Paenalcaligenes hominis
KEGG pathway phn00261
Organism: Paenalcaligenes hominis (Prokaryotes > Bacteria > Betaproteobacteria > Paenalcaligenes)
Projected from a reference pathway through KEGG orthologs, so not all of it need apply to this organism.
Class: Metabolism > Biosynthesis of other secondary metabolites

Monobactams are beta-lactam antibiotics containing a monocyclic beta-lactam nucleus, which is structurally different from penicillin and cephalosporin core structures with another fused ring. This diagram shows biosynthesis of nocardicin A, a naturally occurring monobactam, via the pentapeptide formed by condensation of L-4-hydroxyphenylglycine (L-pHPG), L-arginine and L-serine. Other naturally occurring monobactams are also shown but the biosynthetic pathway is not yet fully characterized. Sulfazecin and other 3-aminomonobactamic acid derivatives are derived from serine or threonine, and tabtoxinine-beta-lactam is a phytotoxin. Aztreonam, a synthetic monobactam originally isolated as SQ 26,180 from Chromobacterium violaceum, is the first clinically used monobactam.

## Reactions
L-Aspartate => 4-Phospho-L-aspartate. ATP + L-Aspartate <=> ADP + 4-Phospho-L-aspartate (R00480, EC 2.7.2.4). Catalysed by aspartate kinase: PAEH1_12045.
Sulfate => Adenylyl sulfate. ATP + Sulfate <=> Diphosphate + Adenylyl sulfate (R00529, EC 2.7.7.4). Catalysed by sulfate adenylyltransferase subunit 1: PAEH1_09110; sulfate adenylyltransferase subunit 2: PAEH1_09115.
(2S,4S)-4-Hydroxy-2,3,4,5-tetrahydrodipicolinate => 2,3,4,5-Tetrahydrodipicolinate. 2,3,4,5-Tetrahydrodipicolinate + NAD+ + H2O <=> (2S,4S)-4-Hydroxy-2,3,4,5-tetrahydrodipicolinate + NADH + H+ (R04198, EC 1.17.1.8). Catalysed by 4-hydroxy-tetrahydrodipicolinate reductase: PAEH1_05775.
(2S,4S)-4-Hydroxy-2,3,4,5-tetrahydrodipicolinate => 2,3,4,5-Tetrahydrodipicolinate. 2,3,4,5-Tetrahydrodipicolinate + NADP+ + H2O <=> (2S,4S)-4-Hydroxy-2,3,4,5-tetrahydrodipicolinate + NADPH + H+ (R04199, EC 1.17.1.8). Catalysed by 4-hydroxy-tetrahydrodipicolinate reductase: PAEH1_05775.

## Other genes on the map
PAEH1_02415: aspartate-semialdehyde dehydrogenase [K00133; EC 1.2.1.11]
